MapMan bin: Multi-process regulation > phosphatidylinositol and inositol phosphate system > biosynthesis > inositol phosphate kinase activities > inositol trisphosphate kinase (ITPK4)
Species: Triticum turgidum
Database: MapMan bin assignment (PLAZA 5.0)
Identifier: 27.5.1.5.4
Parent bin: Multi-process regulation > phosphatidylinositol and inositol phosphate system > biosynthesis > inositol phosphate kinase activities

Genes assigned to this bin (2):
- TRITD5Av1G175540
- TRITD5Bv1G166040
